One subsystem of Path2Models BMID000000141880, a genome-scale metabolic model of Mycobacterium ulcerans (strain Agy99): 10 reactions and 15 genes.
The model assigns no subsystems; reactions are grouped by the KEGG pathway of their KEGG reaction, so a group may be only a fragment of its pathway. Arrows are two-way because the pipeline did not curate directions.

1. 3,4-Dihydroxy-9,10-secoandrosta-1,3,5(10)-triene-9,17-dione:oxygen 4,5-oxidoreductase (decyclizing), EC 1.13.11.25
   H(+) + 3-Hydroxy-5,9,17-trioxo-4,5:9,10-disecoandrosta-1(10),2-dien-4-oate ⇌ 3,4-dihydroxy-9,10-secoandrosta-1,3,5(10)-triene-9,17-dione + dioxygen  (intracellular)
   Genes: MUL_4139

2. 3-hydroxy-9,10-secoandrosta-1,3,5(10)-triene-9,17-dione,FMNH2:oxygen oxidoreductase, EC 1.14.14.12
   H(+) + H2O + 3,4-dihydroxy-9,10-secoandrosta-1,3,5(10)-triene-9,17-dione + flavin mononucleotide ⇌ FMNH2 + dioxygen + 3-hydroxy-9,10-secoandrosta-1,3,5(10)-triene-9,17-dione  (intracellular)
   Genes: MUL_4138 or MUL_4141

3. Cholesterol:oxygen oxidoreductase, EC 1.1.3.6
   cholesterol + dioxygen ⇌ hydrogen peroxide + cholest-4-en-3-one  (intracellular)
   Genes: MUL_0903 or MetaCyc_GCUY_1088_MONOMER

4. cholest-4-en-3-one,NADH:oxygen oxidoreductase (26-hydroxylating), EC 1.14.13.141
   H2O + 3-oxocholest-4-en-26-ol + NAD(+) ⇌ H(+) + NADH(2-) + dioxygen + cholest-4-en-3-one  (intracellular)
   Genes: MUL_4106 or MUL_4077

5. cholesterol:NAD+ 3-oxidoreductase, EC 1.1.1.145, 5.3.3.1
   H(+) + NADH(2-) + cholest-4-en-3-one ⇌ cholesterol + NAD(+)  (intracellular)
   Genes: MUL_0172

6. androsta-1,4-diene-3,17-dione,NADH:oxygen oxidoreductase (9alpha-hydroxylating), EC 1.14.13.142
   H2O + 9alpha-hydroxyandrosta-1,4-diene-3,17-dione + NAD(+) ⇌ H(+) + NADH(2-) + androsta-1,4-diene-3,17-dione + dioxygen  (intracellular)
   Genes: MUL_4089 or MUL_4142

7. androstenedione:acceptor Delta1-oxidoreductase, EC 1.3.99.4
   androstenedione + an oxidized electron acceptor ⇌ AH2 + androsta-1,4-diene-3,17-dione  (intracellular)
   Genes: MUL_4098

8. 3-Oxo-5alpha-steroid:(acceptor) delta4-oxidoreductase, EC 1.3.99.5
   5alpha-androstane-3,17-dione + an oxidized electron acceptor ⇌ androstenedione + AH2  (intracellular)
   Genes: MUL_4900

9. 5-androstene-3,17-dione delta5-delta4-isomerase, EC 5.3.3.1
   androstenedione ⇌ 5-androstene-3,17-dione  (intracellular)
   Genes: MUL_0195 or MUL_0468

10. 4,5:9,10-diseco-3-hydroxy-5,9,17-trioxoandrosta-1(10),2-diene-4-oate hydrolase ( (2Z,4Z)-2-hydroxyhexa-2,4-dienoate-forming), EC 3.7.1.17
   H2O + 3-Hydroxy-5,9,17-trioxo-4,5:9,10-disecoandrosta-1(10),2-dien-4-oate ⇌ H(+) + 2-Hydroxy-cis-hex-2,4-dienoate + 9,17-dioxo-1,2,3,4,10,19-hexanorandrostan-5-oate  (intracellular)
   Genes: MUL_4140

Subsystem: Steroid degradation